Organism: Rossellomorea marisflavi. Proteins placed by automatic annotation (unreviewed entries).

Sub-pathway: D-ribose 5-phosphate from beta-D-ribopyranose
Step 1 of 2: D-ribose pyranase (EC 5.4.99.62). Genes: rbsD (AF331_14925, A0A0M0G6U0)
  beta-D-ribopyranose = beta-D-ribofuranose [RHEA:25432]
Step 2 of 2: ribokinase (EC 2.7.1.15). Genes: rbsK (AF331_14930, A0A0M0G7K2)
  D-ribose + ATP = D-ribose 5-phosphate + ADP + H(+) [RHEA:13697]

Pathway: D-ribose degradation (carbohydrate metabolism) in Rossellomorea marisflavi.
